Organism: Raphanus sativus
Source: PlantRegMap
Method: promoter motif matches that lie in conserved elements or pass the FunTFBS conservation filter

Targets with a functional binding site (FunTFBS) (80):
Rsa1.0_00017.1_g00115.1, Rsa1.0_00008.1_g00071.1, Rsa1.0_00747.1_g00006.1, Rsa1.0_04394.1_g00002.1, Rsa1.0_00383.1_g00009.1, Rsa1.0_01067.1_g00001.1, Rsa1.0_02107.1_g00003.1, Rsa1.0_00336.1_g00022.1, Rsa1.0_01411.1_g00001.1, Rsa1.0_04464.1_g00005.1, Rsa1.0_01424.1_g00006.1, Rsa1.0_00157.1_g00007.1, Rsa1.0_00626.1_g00011.1, Rsa1.0_05491.1_g00001.1, Rsa1.0_00237.1_g00039.1, Rsa1.0_00046.1_g00004.1, Rsa1.0_01847.1_g00004.1, Rsa1.0_04297.1_g00002.1, Rsa1.0_03962.1_g00003.1, Rsa1.0_02129.1_g00002.1, Rsa1.0_00019.1_g00037.1, Rsa1.0_03962.1_g00004.1, Rsa1.0_01692.1_g00001.1, Rsa1.0_05545.1_g00004.1, Rsa1.0_02034.1_g00008.1,
Rsa1.0_01022.1_g00003.1, Rsa1.0_02621.1_g00003.1, Rsa1.0_06102.1_g00001.1, Rsa1.0_00498.1_g00010.1, Rsa1.0_01060.1_g00010.1, Rsa1.0_00464.1_g00011.1, Rsa1.0_00110.1_g00011.1, Rsa1.0_03302.1_g00003.1, Rsa1.0_00758.1_g00011.1, Rsa1.0_00016.1_g00115.1, Rsa1.0_02310.1_g00006.1, Rsa1.0_00464.1_g00012.1, Rsa1.0_03995.1_g00002.1, Rsa1.0_00192.1_g00039.1, Rsa1.0_03655.1_g00002.1, Rsa1.0_03074.1_g00007.1, Rsa1.0_01435.1_g00004.1, Rsa1.0_00889.1_g00003.1, Rsa1.0_00305.1_g00016.1, Rsa1.0_01707.1_g00003.1, Rsa1.0_04010.1_g00004.1, Rsa1.0_01196.1_g00003.1, Rsa1.0_00404.1_g00016.1, Rsa1.0_04292.1_g00002.1, Rsa1.0_02422.1_g00009.1,
Rsa1.0_00758.1_g00012.1, Rsa1.0_03120.1_g00003.1, Rsa1.0_02932.1_g00002.1, Rsa1.0_00087.1_g00017.1, Rsa1.0_01707.1_g00002.1, Rsa1.0_05882.1_g00002.1, Rsa1.0_04801.1_g00002.1, Rsa1.0_00033.1_g00042.1, Rsa1.0_01364.1_g00002.1, Rsa1.0_00859.1_g00007.1, Rsa1.0_01685.1_g00007.1, Rsa1.0_02774.1_g00007.1, Rsa1.0_00471.1_g00011.1, Rsa1.0_00527.1_g00013.1, Rsa1.0_01450.1_g00003.1, Rsa1.0_00562.1_g00003.1, Rsa1.0_06604.1_g00002.1, Rsa1.0_02020.1_g00020.1, Rsa1.0_06912.1_g00003.1, Rsa1.0_01238.1_g00007.1, Rsa1.0_00527.1_g00014.1, Rsa1.0_01960.1_g00008.1, Rsa1.0_03873.1_g00001.1, Rsa1.0_00626.1_g00010.1, Rsa1.0_01142.1_g00008.1,
Rsa1.0_00244.1_g00008.1, Rsa1.0_06864.1_g00001.1, Rsa1.0_00186.1_g00022.1, Rsa1.0_06276.1_g00001.1, Rsa1.0_00325.1_g00014.1

Targets with a motif in a conserved element (257):
Rsa1.0_00004.1_g00019.1, Rsa1.0_00005.1_g00063.1, Rsa1.0_00007.1_g00025.1, Rsa1.0_00008.1_g00054.1, Rsa1.0_00010.1_g00010.1, Rsa1.0_00015.1_g00054.1, Rsa1.0_00019.1_g00073.1, Rsa1.0_00019.1_g00074.1, Rsa1.0_00020.1_g00031.1, Rsa1.0_00020.1_g00032.1, Rsa1.0_00024.1_g00009.1, Rsa1.0_00036.1_g00022.1, Rsa1.0_00041.1_g00008.1, Rsa1.0_00049.1_g00007.1, Rsa1.0_00049.1_g00015.1, Rsa1.0_00064.1_g00039.1, Rsa1.0_00065.1_g00061.1, Rsa1.0_00069.1_g00001.1, Rsa1.0_00071.1_g00056.1, Rsa1.0_00108.1_g00022.1, Rsa1.0_00108.1_g00056.1, Rsa1.0_00108.1_g00057.1, Rsa1.0_00119.1_g00038.1, Rsa1.0_00119.1_g00048.1, Rsa1.0_00127.1_g00028.1,
Rsa1.0_00130.1_g00024.1, Rsa1.0_00139.1_g00021.1, Rsa1.0_00162.1_g00005.1, Rsa1.0_00164.1_g00006.1, Rsa1.0_00164.1_g00015.1, Rsa1.0_00169.1_g00020.1, Rsa1.0_00178.1_g00001.1, Rsa1.0_00179.1_g00046.1, Rsa1.0_00188.1_g00021.1, Rsa1.0_00190.1_g00019.1, Rsa1.0_00196.1_g00022.1, Rsa1.0_00197.1_g00016.1, Rsa1.0_00198.1_g00029.1, Rsa1.0_00198.1_g00030.1, Rsa1.0_00201.1_g00014.1, Rsa1.0_00201.1_g00019.1, Rsa1.0_00202.1_g00014.1, Rsa1.0_00202.1_g00015.1, Rsa1.0_00212.1_g00005.1, Rsa1.0_00218.1_g00038.1, Rsa1.0_00224.1_g00021.1, Rsa1.0_00224.1_g00028.1, Rsa1.0_00226.1_g00018.1, Rsa1.0_00241.1_g00012.1, Rsa1.0_00245.1_g00009.1,
Rsa1.0_00246.1_g00013.1, Rsa1.0_00254.1_g00017.1, Rsa1.0_00271.1_g00003.1, Rsa1.0_00277.1_g00017.1, Rsa1.0_00285.1_g00003.1, Rsa1.0_00300.1_g00019.1, Rsa1.0_00300.1_g00020.1, Rsa1.0_00302.1_g00022.1, Rsa1.0_00306.1_g00012.1, Rsa1.0_00310.1_g00005.1, Rsa1.0_00310.1_g00013.1, Rsa1.0_00318.1_g00022.1, Rsa1.0_00324.1_g00004.1, Rsa1.0_00340.1_g00007.1, Rsa1.0_00340.1_g00034.1, Rsa1.0_00345.1_g00001.1, Rsa1.0_00354.1_g00018.1, Rsa1.0_00356.1_g00009.1, Rsa1.0_00356.1_g00010.1, Rsa1.0_00363.1_g00006.1, Rsa1.0_00363.1_g00012.1, Rsa1.0_00364.1_g00011.1, Rsa1.0_00370.1_g00003.1, Rsa1.0_00372.1_g00009.1, Rsa1.0_00387.1_g00043.1,
Rsa1.0_00411.1_g00010.1, Rsa1.0_00417.1_g00032.1, Rsa1.0_00418.1_g00005.1, Rsa1.0_00423.1_g00014.1, Rsa1.0_00425.1_g00025.1, Rsa1.0_00425.1_g00026.1, Rsa1.0_00428.1_g00005.1, Rsa1.0_00433.1_g00005.1, Rsa1.0_00437.1_g00011.1, Rsa1.0_00441.1_g00004.1, Rsa1.0_00441.1_g00005.1, Rsa1.0_00472.1_g00031.1, Rsa1.0_00487.1_g00007.1, Rsa1.0_00492.1_g00012.1, Rsa1.0_00504.1_g00016.1, Rsa1.0_00514.1_g00007.1, Rsa1.0_00517.1_g00017.1, Rsa1.0_00524.1_g00003.1, Rsa1.0_00566.1_g00017.1, Rsa1.0_00575.1_g00011.1, Rsa1.0_00582.1_g00007.1, Rsa1.0_00582.1_g00008.1, Rsa1.0_00594.1_g00004.1, Rsa1.0_00609.1_g00009.1, Rsa1.0_00638.1_g00003.1,
Rsa1.0_00648.1_g00011.1, Rsa1.0_00661.1_g00027.1, Rsa1.0_00670.1_g00005.1, Rsa1.0_00672.1_g00008.1, Rsa1.0_00675.1_g00017.1, Rsa1.0_00679.1_g00002.1, Rsa1.0_00727.1_g00009.1, Rsa1.0_00740.1_g00003.1, Rsa1.0_00740.1_g00004.1, Rsa1.0_00758.1_g00015.1, Rsa1.0_00760.1_g00002.1, Rsa1.0_00806.1_g00007.1, Rsa1.0_00810.1_g00011.1, Rsa1.0_00811.1_g00009.1, Rsa1.0_00816.1_g00039.1, Rsa1.0_00821.1_g00002.1, Rsa1.0_00821.1_g00003.1, Rsa1.0_00825.1_g00018.1, Rsa1.0_00827.1_g00013.1, Rsa1.0_00827.1_g00014.1, Rsa1.0_00835.1_g00017.1, Rsa1.0_00837.1_g00002.1, Rsa1.0_00841.1_g00004.1, Rsa1.0_00855.1_g00007.1, Rsa1.0_00890.1_g00009.1,
Rsa1.0_00904.1_g00004.1, Rsa1.0_00910.1_g00005.1, Rsa1.0_00920.1_g00023.1, Rsa1.0_00928.1_g00001.1, Rsa1.0_00935.1_g00006.1, Rsa1.0_00959.1_g00002.1, Rsa1.0_00959.1_g00005.1, Rsa1.0_00961.1_g00012.1, Rsa1.0_00985.1_g00006.1, Rsa1.0_00985.1_g00007.1, Rsa1.0_00990.1_g00012.1, Rsa1.0_01029.1_g00002.1, Rsa1.0_01029.1_g00010.1, Rsa1.0_01039.1_g00007.1, Rsa1.0_01043.1_g00011.1, Rsa1.0_01043.1_g00012.1, Rsa1.0_01148.1_g00004.1, Rsa1.0_01179.1_g00004.1, Rsa1.0_01184.1_g00006.1, Rsa1.0_01195.1_g00012.1, Rsa1.0_01197.1_g00005.1, Rsa1.0_01197.1_g00006.1, Rsa1.0_01199.1_g00005.1, Rsa1.0_01201.1_g00002.1, Rsa1.0_01206.1_g00011.1,
Rsa1.0_01232.1_g00012.1, Rsa1.0_01281.1_g00014.1, Rsa1.0_01281.1_g00015.1, Rsa1.0_01308.1_g00005.1, Rsa1.0_01331.1_g00002.1, Rsa1.0_01335.1_g00004.1, Rsa1.0_01346.1_g00001.1, Rsa1.0_01355.1_g00007.1, Rsa1.0_01399.1_g00005.1, Rsa1.0_01412.1_g00010.1, Rsa1.0_01440.1_g00009.1, Rsa1.0_01581.1_g00006.1, Rsa1.0_01591.1_g00011.1, Rsa1.0_01591.1_g00012.1, Rsa1.0_01595.1_g00007.1, Rsa1.0_01600.1_g00007.1, Rsa1.0_01696.1_g00005.1, Rsa1.0_01696.1_g00017.1, Rsa1.0_01717.1_g00005.1, Rsa1.0_01753.1_g00003.1, Rsa1.0_01769.1_g00005.1, Rsa1.0_01783.1_g00008.1, Rsa1.0_01794.1_g00003.1, Rsa1.0_01803.1_g00015.1, Rsa1.0_01827.1_g00005.1,
Rsa1.0_01836.1_g00005.1, Rsa1.0_01853.1_g00001.1, Rsa1.0_01983.1_g00003.1, Rsa1.0_01987.1_g00002.1, Rsa1.0_02003.1_g00004.1, Rsa1.0_02003.1_g00005.1, Rsa1.0_02039.1_g00004.1, Rsa1.0_02098.1_g00001.1, Rsa1.0_02165.1_g00006.1, Rsa1.0_02173.1_g00002.1, Rsa1.0_02176.1_g00004.1, Rsa1.0_02176.1_g00005.1, Rsa1.0_02253.1_g00009.1, Rsa1.0_02298.1_g00003.1, Rsa1.0_02340.1_g00008.1, Rsa1.0_02478.1_g00001.1, Rsa1.0_02514.1_g00002.1, Rsa1.0_02588.1_g00002.1, Rsa1.0_02588.1_g00003.1, Rsa1.0_02628.1_g00004.1, Rsa1.0_02650.1_g00006.1, Rsa1.0_02734.1_g00001.1, Rsa1.0_02798.1_g00005.1, Rsa1.0_02848.1_g00006.1, Rsa1.0_02859.1_g00003.1,
Rsa1.0_02865.1_g00003.1, Rsa1.0_02888.1_g00009.1, Rsa1.0_02924.1_g00002.1, Rsa1.0_02928.1_g00001.1, Rsa1.0_02949.1_g00007.1, Rsa1.0_03001.1_g00002.1, Rsa1.0_03014.1_g00001.1, Rsa1.0_03038.1_g00004.1, Rsa1.0_03103.1_g00001.1, Rsa1.0_03170.1_g00002.1, Rsa1.0_03190.1_g00004.1, Rsa1.0_03306.1_g00003.1, Rsa1.0_03316.1_g00001.1, Rsa1.0_03424.1_g00001.1, Rsa1.0_03424.1_g00002.1, Rsa1.0_03610.1_g00002.1, Rsa1.0_03631.1_g00002.1, Rsa1.0_03631.1_g00003.1, Rsa1.0_03872.1_g00003.1, Rsa1.0_03944.1_g00002.1, Rsa1.0_04111.1_g00005.1, Rsa1.0_04134.1_g00004.1, Rsa1.0_04210.1_g00001.1, Rsa1.0_04210.1_g00002.1, Rsa1.0_04261.1_g00001.1,
Rsa1.0_04344.1_g00003.1, Rsa1.0_04344.1_g00004.1, Rsa1.0_04369.1_g00005.1, Rsa1.0_04383.1_g00002.1, Rsa1.0_04383.1_g00003.1, Rsa1.0_04489.1_g00004.1, Rsa1.0_04500.1_g00002.1, Rsa1.0_04515.1_g00002.1, Rsa1.0_04544.1_g00002.1, Rsa1.0_04565.1_g00001.1, Rsa1.0_04590.1_g00002.1, Rsa1.0_04593.1_g00001.1, Rsa1.0_04601.1_g00002.1, Rsa1.0_04708.1_g00001.1, Rsa1.0_04732.1_g00001.1, Rsa1.0_04848.1_g00004.1, Rsa1.0_04934.1_g00002.1, Rsa1.0_05026.1_g00002.1, Rsa1.0_05106.1_g00002.1, Rsa1.0_05177.1_g00001.1, Rsa1.0_05398.1_g00003.1, Rsa1.0_05473.1_g00003.1, Rsa1.0_05496.1_g00002.1, Rsa1.0_05623.1_g00003.1, Rsa1.0_05695.1_g00001.1,
Rsa1.0_05893.1_g00002.1, Rsa1.0_05964.1_g00003.1, Rsa1.0_06173.1_g00001.1, Rsa1.0_06197.1_g00001.1, Rsa1.0_06336.1_g00001.1, Rsa1.0_06455.1_g00003.1, Rsa1.0_06900.1_g00003.1

Regulon: Rsa1.0_00625.1_g00003.1 targets
